Pathway: Lysine degradation - Silvanigrella aquatica
KEGG pathway saqi00310
Organism: Silvanigrella aquatica (Prokaryotes > Bacteria > Bdellovibrionota > Silvanigrella)
Derived from the reference map by orthology, which does not show that the pathway is active here.
Class: Metabolism > Amino acid metabolism

Reactions
- Glutaryl-CoA => Crotonoyl-CoA. Glutaryl-CoA + Electron-transferring flavoprotein <=> Crotonoyl-CoA + Reduced electron-transferring flavoprotein + CO2 (R02488, EC 1.3.8.6). Catalysed by glutaryl-CoA dehydrogenase: AXG55_03760.
- Crotonoyl-CoA => (S)-3-Hydroxybutanoyl-CoA. (S)-3-Hydroxybutanoyl-CoA <=> Crotonoyl-CoA + H2O (R03026, EC 4.2.1.17). Catalysed by 3-hydroxyacyl-CoA dehydrogenase / enoyl-CoA hydratase / 3-hydroxybutyryl-CoA epimerase: AXG55_03745.
- (S)-3-Hydroxybutanoyl-CoA <=> Acetoacetyl-CoA. (S)-3-Hydroxybutanoyl-CoA + NAD+ <=> Acetoacetyl-CoA + NADH + H+ (R01975, EC 1.1.1.35). Catalysed by 3-hydroxyacyl-CoA dehydrogenase / enoyl-CoA hydratase / 3-hydroxybutyryl-CoA epimerase: AXG55_03745.
- Acetoacetyl-CoA => Acetyl-CoA. 2 Acetyl-CoA <=> CoA + Acetoacetyl-CoA (R00238, EC 2.3.1.9). Catalysed by acetyl-CoA C-acetyltransferase: AXG55_03740, AXG55_06215.
- Enzyme N6-(dihydrolipoyl)lysine => Enzyme N6-(lipoyl)lysine. Enzyme N6-(dihydrolipoyl)lysine + NAD+ <=> Enzyme N6-(lipoyl)lysine + NADH + H+ (R07618, EC 1.8.1.4). Catalysed by dihydrolipoyl dehydrogenase: AXG55_06265.
- L-Lysine <=> (3S)-3,6-Diaminohexanoate (R00461, EC 5.4.3.2). Catalysed by lysine 2,3-aminomutase: AXG55_05260, AXG55_13325.
- 4-Trimethylammoniobutanal => 4-Trimethylammoniobutanoate. 4-Trimethylammoniobutanal + NAD+ + H2O <=> 4-Trimethylammoniobutanoate + NADH + H+ (R03283, EC 1.2.1.3). Catalysed by aldehyde dehydrogenase (NAD+): AXG55_06150.
